Tetrahydrofolate biosynthesis in Bifidobacterium aemilianum

Class: Cofactor biosynthesis. Proteins placed by automatic annotation (unreviewed entries).

Other members. Genes: CRD60_07160 (A0A366K815)
